Organism: Digitaria exilis

Inferred computationally, by protein orthology, from the curated rice pathway; names of forms and residue numbers follow that pathway's proteins.

Steps:

Step 1: 3-phosphoshikimate 1-carboxyvinyltransferase
Reaction: IPPP + FAPP -> geranylgeranyl diphosphate + PPi
Takes place in: plastid stroma
Enzyme or catalyst: Homologues of 3-phosphoshikimate 1-carboxyvinyltransferase (LOC_OS09G33930.1), geranylgeranyl diphosphate synthase activity (EC 2.5.1.29)
Where:
  IPPP = isopentenyl diphosphate(3-)
  FAPP = 2-trans,6-trans-farnesyl diphosphate(3-)
  geranylgeranyl diphosphate = 2-trans,6-trans,10-trans-geranylgeranyl diphosphate
  Homologues of 3-phosphoshikimate 1-carboxyvinyltransferase (LOC_OS09G33930.1) = any of Dexi2A01G0023140, Dexi2B01G0021810

Genes (2): Dexi2A01G0023140, Dexi2B01G0021810

Name of the pathway: Geranylgeranyldiphosphate biosynthesis II (plastidic)
Plant Reactome R-DEX-1119545; GO: geranylgeranyl diphosphate biosynthetic process (GO:0033386)

Part of: Secondary metabolism